A KEGG organism pathway
Organism: Methylovorus sp. MP688 (Prokaryotes > Bacteria > Betaproteobacteria > Methylovorus)
The steps and any description are KEGG's general ones. This genome's genes are matched to them by orthology.

Reaction sequence 1 (genes listed for only part of it):
Step 1: D-Erythrose 4-phosphate <=> 4-Phospho-D-erythronate. Reaction R01825. No gene is listed for this step.
Step 2: 4-Phospho-D-erythronate <=> 2-Oxo-3-hydroxy-4-phosphobutanoate. Reaction R04210. No gene is listed for this step.
Step 3: 2-Oxo-3-hydroxy-4-phosphobutanoate <=> O-Phospho-4-hydroxy-L-threonine. O-Phospho-4-hydroxy-L-threonine + 2-Oxoglutarate <=> 2-Oxo-3-hydroxy-4-phosphobutanoate + L-Glutamate (R05085, EC 2.6.1.52). Catalysed by phosphoserine aminotransferase: serC (MPQ_1599).
Step 4: O-Phospho-4-hydroxy-L-threonine => 2-Amino-3-oxo-4-phosphonooxybutyrate. O-Phospho-4-hydroxy-L-threonine + NAD+ <=> 2-Amino-3-oxo-4-phosphonooxybutyrate + NADH + H+ (R05681, EC 1.1.1.262). Catalysed by 4-hydroxythreonine-4-phosphate dehydrogenase: pdxA (MPQ_0602).
Step 5: 2-Amino-3-oxo-4-phosphonooxybutyrate => 3-Amino-2-oxopropyl phosphate. 2-Amino-3-oxo-4-phosphonooxybutyrate <=> 3-Amino-2-oxopropyl phosphate + CO2 (R07406, EC 1.1.1.262). Catalysed by 4-hydroxythreonine-4-phosphate dehydrogenase: pdxA.
Step 6: 3-Amino-2-oxopropyl phosphate => Pyridoxine phosphate. 3-Amino-2-oxopropyl phosphate + 1-Deoxy-D-xylulose 5-phosphate <=> Pyridoxine phosphate + Orthophosphate + 2 H2O (R05838, EC 2.6.99.2). Catalysed by pyridoxine 5-phosphate synthase: pdxJ (MPQ_1780).
Step 7: Pyridoxine phosphate => Pyridoxal phosphate. Reaction R00278. No gene is listed for this step.

Further reactions:
O-Phospho-4-hydroxy-L-threonine => 4-Hydroxy-L-threonine. O-Phospho-4-hydroxy-L-threonine + H2O <=> 4-Hydroxy-L-threonine + Orthophosphate (R05086, EC 4.2.3.1). Catalysed by threonine synthase: thrC (MPQ_0913).

The pathway described above: Vitamin B6 metabolism - Methylovorus sp. MP688
KEGG pathway mep00750
Class: Metabolism > Metabolism of cofactors and vitamins
